Organism: Marinihelvus fidelis. Proteins placed by automatic annotation (unreviewed entries).

Sub-pathway: malonyl-CoA from acetyl-CoA
Step 1 of 1: biotin carboxylase (EC 6.3.4.14). Genes: accC (F3N42_09960, A0A5N0T9I4)
  N(6)-biotinyl-L-lysyl-[protein] + hydrogencarbonate + ATP = N(6)-carboxybiotinyl-L-lysyl-[protein] + ADP + phosphate + H(+) [RHEA:13501]
Step 1 of 1: acetyl-CoA carboxytransferase (EC 2.1.3.15). Genes: accA (F3N42_06745, A0A5N0TAT6), accD (F3N42_07810, A0A5N0TE00)
  N(6)-carboxybiotinyl-L-lysyl-[protein] + acetyl-CoA = N(6)-biotinyl-L-lysyl-[protein] + malonyl-CoA [RHEA:54728]

Pathway: malonyl-CoA biosynthesis (lipid metabolism) in Marinihelvus fidelis.
